Organism: Zoysia japonica ssp. nagirizaki
Source: MapMan bin assignment (PLAZA 5.0)

Genes assigned to this bin (1):
- Zjn_sc00003.1.g03910.1.am.mkhc

MapMan bin: Lipid metabolism > glycerolipid biosynthesis > diacylglycerol > phosphatidate phosphatase (LPP-gamma)
Identifier: 5.2.2.3
Parent bin: Lipid metabolism > glycerolipid biosynthesis > diacylglycerol
